Entner-Doudoroff pathway in Aureimonas flava

Class: Carbohydrate metabolism. Proteins placed by automatic annotation (unreviewed entries).

Member: phosphogluconate dehydratase (EC 4.2.1.12). Genes: edd (D3218_12170, A0A3A1WKR2)
  6-phospho-D-gluconate = 2-dehydro-3-deoxy-6-phospho-D-gluconate + H2O [RHEA:17277]
